A KEGG organism pathway
Organism: Halorussus gelatinilyticus (Prokaryotes > Archaea > Methanobacteriota > Halorussus)
Derived from the reference map by orthology, which does not show that the pathway is active here.

Reaction sequence 1 (genes listed for only part of it)
1) L-Glutamate => L-Glutamyl-tRNA(Glu). tRNA(Glu) + L-Glutamate + ATP <=> L-Glutamyl-tRNA(Glu) + Diphosphate + AMP (R05578, EC 6.1.1.17). Catalysed by glutamyl-tRNA synthetase: M0R88_16345.
2) L-Glutamyl-tRNA(Glu) => (S)-4-Amino-5-oxopentanoate. L-Glutamyl-tRNA(Glu) + NADPH + H+ <=> (S)-4-Amino-5-oxopentanoate + tRNA(Glu) + NADP+ (R04109, EC 1.2.1.70). Catalysed by glutamyl-tRNA reductase: hemA (M0R88_02030).
3) (S)-4-Amino-5-oxopentanoate => 5-Aminolevulinate. 5-Aminolevulinate <=> (S)-4-Amino-5-oxopentanoate (R02272, EC 5.4.3.8). Catalysed by glutamate-1-semialdehyde 2,1-aminomutase: M0R88_06540.
4) 5-Aminolevulinate => Porphobilinogen. 2 5-Aminolevulinate <=> Porphobilinogen + 2 H2O (R00036, EC 4.2.1.24). Catalysed by porphobilinogen synthase: hemB (M0R88_06510).
5) Porphobilinogen => Hydroxymethylbilane. 4 Porphobilinogen + H2O <=> Hydroxymethylbilane + 4 Ammonia (R00084, EC 2.5.1.61). Catalysed by hydroxymethylbilane synthase: hemC (M0R88_06555).
6) Hydroxymethylbilane => Uroporphyrinogen III. Hydroxymethylbilane <=> Uroporphyrinogen III + H2O (R03165, EC 4.2.1.75). Catalysed by uroporphyrinogen-III synthase: M0R88_06560.
7) Uroporphyrinogen III => Coproporphyrinogen III. Reaction R03197. No gene is listed for this step.
8) Coproporphyrinogen III => Protoporphyrinogen IX. Reaction R03220 or R06895. No gene is listed for this step.
9) Protoporphyrinogen IX => Protoporphyrin. Protoporphyrinogen IX + 3 Oxygen <=> Protoporphyrin + 3 Hydrogen peroxide (R03222, EC 1.3.3.4). Catalysed by protoporphyrinogen/coproporphyrinogen III oxidase: hemG (M0R88_04780).
10) Protoporphyrin => Heme. Reaction R00310. No gene is listed for this step.

Reaction sequence 2 (genes listed for only part of it)
1) L-Glutamyl-tRNA(Glu) => (S)-4-Amino-5-oxopentanoate. Reaction R04109 (hemA), as in step 2 of reaction sequence 1.
2) (S)-4-Amino-5-oxopentanoate => 5-Aminolevulinate. Reaction R02272 (M0R88_06540), as in step 3 of reaction sequence 1.
3) 5-Aminolevulinate => Porphobilinogen. Reaction R00036 (hemB), as in step 4 of reaction sequence 1.
4) Porphobilinogen => Hydroxymethylbilane. Reaction R00084 (hemC), as in step 5 of reaction sequence 1.
5) Hydroxymethylbilane => Uroporphyrinogen III. Reaction R03165 (M0R88_06560), as in step 6 of reaction sequence 1.
6) Uroporphyrinogen III => Coproporphyrinogen III. Reaction R03197. No gene is listed for this step.
7) Coproporphyrinogen III => Coproporphyrin III. Coproporphyrinogen III + 3 Oxygen <=> Coproporphyrin III + 3 Hydrogen peroxide (R04178, EC 1.3.3.15). Catalysed by protoporphyrinogen/coproporphyrinogen III oxidase: hemG.
8) Coproporphyrin III => Fe-coproporphyrin III. Reaction R11329. No gene is listed for this step.
9) Fe-coproporphyrin III => Heme. Fe-coproporphyrin III + 2 Hydrogen peroxide <=> Heme + 2 CO2 + 4 H2O (R11522, EC 1.3.98.5). Catalysed by hydrogen peroxide-dependent heme synthase: M0R88_04385.

Further reactions
* Uroporphyrinogen III => Precorrin 2. 2 S-Adenosyl-L-methionine + Uroporphyrinogen III <=> 2 S-Adenosyl-L-homocysteine + Precorrin 2 (R03194, EC 2.1.1.107). Catalysed by uroporphyrin-III C-methyltransferase: cobA (M0R88_05785).
* Cob(II)yrinate a,c diamide => Adenosyl cobyrinate a,c diamide. 2 ATP + 2 Cob(II)yrinate a,c diamide + [Reduced NADPH---hemoprotein reductase] <=> 2 Triphosphate + 2 Adenosyl cobyrinate a,c diamide + [Oxidized NADPH---hemoprotein reductase] (R12184, EC 2.5.1.17). Catalysed by cob(I)alamin adenosyltransferase: M0R88_01340.
* Fe-coproporphyrin III => Heme. Fe-coproporphyrin III + 2 S-Adenosyl-L-methionine <=> Heme + 2 CO2 + 2 5'-Deoxyadenosine + 2 L-Methionine (R12002, EC 1.3.98.6). Catalysed by AdoMet-dependent heme synthase: M0R88_04805.
* Cob(I)yrinate a,c diamide => Adenosyl cobyrinate a,c diamide. Cob(I)yrinate a,c diamide + ATP <=> Adenosyl cobyrinate a,c diamide + Triphosphate (R05220, EC 2.5.1.17). Catalysed by cob(I)alamin adenosyltransferase: M0R88_01340.
* Fe2+ => Fe3+. Oxygen + 4 Fe2+ + 4 H+ <=> 4 Fe3+ + 2 H2O (R00078, EC 1.16.3.1). Catalysed by bacterioferritin: M0R88_17285.
* Heme => Heme O. Heme + H2O + trans,trans-Farnesyl diphosphate <=> Heme O + Diphosphate (R07411, EC 2.5.1.141). Catalysed by heme o synthase: cyoE (M0R88_13405).
* Heme O => Heme A. Heme O + H2O + 2 Acceptor <=> Heme A + 2 Reduced acceptor (R07412, EC 1.17.99.9). Catalysed by heme a synthase: M0R88_01760.
* Cob(I)alamin => Cobamide coenzyme. ATP + Cob(I)alamin <=> Triphosphate + Cobamide coenzyme (R01492, EC 2.5.1.17). Catalysed by cob(I)alamin adenosyltransferase: M0R88_01340.
* Cobinamide => Adenosyl cobinamide. ATP + Cobinamide <=> Triphosphate + Adenosyl cobinamide (R07268, EC 2.5.1.17). Catalysed by cob(I)alamin adenosyltransferase: M0R88_01340.

The pathway described above: Porphyrin metabolism - Halorussus gelatinilyticus
KEGG pathway haxz00860
Class: Metabolism > Metabolism of cofactors and vitamins

Porphyrins are a group of chemical compounds with the backbone ring structure consisting of four linked pyrrole units. Metal complexes of porphyrins, as well as those of corrinoids with the one-carbon shorter ring structure, play important biological roles. They include iron-containing heme, magnesium-containing chlorophyll, nickel-containing coenzyme F430 and cobalt-containing cobamide (such as vitamin B12 coenzyme) as shown in this map.
